Pathway: Other types of O-glycan biosynthesis - Bipolaris oryzae
KEGG pathway bor00514
Organism: Bipolaris oryzae (Eukaryotes > Fungi > Ascomycetes > Dothideomycetes)
Genes are placed on KEGG's reference pathway by orthology. The organism may not use every step.
Class: Metabolism > Glycan biosynthesis and metabolism

Reactions
* Dolichyl phosphate D-mannose + [Protein]-L-serine <=> Dolichyl phosphate + G13027 (R07620, EC 2.4.1.109). Catalysed by dolichyl-phosphate-mannose-protein mannosyltransferase: COCMIDRAFT_108440, COCMIDRAFT_7273, COCMIDRAFT_9356.
* GDP-D-mannose + G13027 <=> GDP + G10737 (R09300, EC 2.4.1.-). Catalysed by alpha 1,2-mannosyltransferase: COCMIDRAFT_570.
* GDP-D-mannose + G10737 <=> GDP + G10842 (R09301, EC 2.4.1.-). Catalysed by alpha 1,2-mannosyltransferase: COCMIDRAFT_570.
